Frs3
Organism: Rattus norvegicus (translated from human by orthology)
Identifier: Q52RG8
Protein name: Fibroblast growth factor receptor substrate 3

Regulation collected from pathway and interaction resources:
- Phosphorylation at Tyr417 by Ntrk2 [SIGNOR; PMID 11432792]
- Phosphorylation at Tyr455 by Ntrk2 [SIGNOR; PMID 11432792]; Ntrk2 [HPRD, KEA, SIGNOR; PMID 11432792]